# Cell cycle organisation > cell cycle control > cyclin-dependent regulation > cyclin-dependent protein kinase complex > catalytic component CDKG

Organism: Populus trichocarpa
Source: MapMan bin assignment (PLAZA 5.0)

Genes assigned to this bin (4):
LOC7460029, LOC7463106, LOC7484460, LOC7494784

Identifier: 13.1.1.2.7
Parent bin: Cell cycle organisation > cell cycle control > cyclin-dependent regulation > cyclin-dependent protein kinase complex
